Pathway: Amino sugar and nucleotide sugar metabolism - Lolium rigidum (rigid ryegrass)
KEGG pathway lrd00520
Organism: Lolium rigidum (rigid ryegrass) (Eukaryotes > Plants > Monocots > Grass family)
Genes are placed on KEGG's reference pathway by orthology. The organism may not use every step.
Class: Metabolism > Glycan biosynthesis and metabolism

## UDP-Glc biosynthesis, Glc => UDP-Glc (module M00549, complete in this genome)
1. alpha-D-Glucose => alpha-D-Glucose 6-phosphate. ATP + alpha-D-Glucose <=> ADP + alpha-D-Glucose 6-phosphate (R01786, EC 2.7.1.1). Catalysed by hexokinase: 124648059, 124648989, 124649061, 124654399, 124658906, 124659293, 124665661, 124673289, 124682621, 124706838.
2. alpha-D-Glucose 6-phosphate <=> D-Glucose 1-phosphate. D-Glucose 1-phosphate <=> alpha-D-Glucose 6-phosphate (R00959, EC 5.4.2.2). Catalysed by phosphoglucomutase: 124649971, 124704075, 124704092.
3. D-Glucose 1-phosphate <=> UDP-glucose. UTP + D-Glucose 1-phosphate <=> Diphosphate + UDP-glucose (R00289, EC 2.7.7.9). Catalysed by UTP--glucose-1-phosphate uridylyltransferase: 124691605.

## UDP-GlcNAc biosynthesis, eukaryotes, Fru-6P => UDP-GlcNAc (module M00892, complete in this genome)
1. D-Fructose 6-phosphate => D-Glucosamine 6-phosphate. L-Glutamine + D-Fructose 6-phosphate <=> L-Glutamate + D-Glucosamine 6-phosphate (R00768, EC 2.6.1.16). Catalysed by glutamine---fructose-6-phosphate transaminase (isomerizing): 124652445, 124653684, 124699228, 124699253.
2. D-Glucosamine 6-phosphate => N-Acetyl-D-glucosamine 6-phosphate. Acetyl-CoA + D-Glucosamine 6-phosphate <=> CoA + N-Acetyl-D-glucosamine 6-phosphate (R02058, EC 2.3.1.4). Catalysed by glucosamine-phosphate N-acetyltransferase: 124657189.
3. N-Acetyl-D-glucosamine 6-phosphate <=> N-Acetyl-alpha-D-glucosamine 1-phosphate. Reaction R08193. No gene is listed for this step.
4. N-Acetyl-alpha-D-glucosamine 1-phosphate => UDP-N-acetyl-alpha-D-glucosamine. Reaction R00416. No gene is listed for this step.

## GDP-Man biosynthesis, Man => GDP-Man (module M01015, complete in this genome)
1. D-Mannose => D-Mannose 6-phosphate. ATP + D-Mannose <=> ADP + D-Mannose 6-phosphate (R01326, EC 2.7.1.1). Catalysed by hexokinase: 124648059, 124648989, 124649061, 124654399, 124658906, 124659293, 124665661, 124673289, 124682621, 124706838.
2. D-Mannose 6-phosphate <=> D-Mannose 1-phosphate (R01818, EC 5.4.2.8). Catalysed by phosphomannomutase: 124673835.
3. D-Mannose 1-phosphate <=> GDP-mannose. Reaction R00885. No gene is listed for this step.

## Further reactions
* UDP-glucuronate => UDP-D-xylose. UDP-glucuronate <=> UDP-D-xylose + CO2 (R01384, EC 4.1.1.35). Catalysed by UDP-glucuronate decarboxylase: 124665276, 124677057, 124677123, 124702109, 124706727; UDP-apiose/xylose synthase: 124660508.
* D-Fructose 6-phosphate <=> D-Mannose 6-phosphate. D-Mannose 6-phosphate <=> D-Fructose 6-phosphate (R00772, EC 5.3.1.8). Catalysed by mannose-6-phosphate isomerase: 124698964.
* L-Arabinose => beta-L-Arabinose 1-phosphate. ATP + L-Arabinose <=> ADP + beta-L-Arabinose 1-phosphate (R01754, EC 2.7.1.46). Catalysed by L-arabinokinase: 124689238.
* UDP-glucuronate <=> UDP-D-galacturonate (R01385, EC 5.1.3.6). Catalysed by UDP-glucuronate 4-epimerase: 124649365, 124653492, 124653557, 124693362, 124697644.
* UDP-glucose <=> UDP-alpha-D-galactose (R00291, EC 5.1.3.2). Catalysed by UDP-glucose 4-epimerase: 124654803.
* Chitin => N-Acetyl-D-glucosamine. Chitin + H2O <=> N-Acetyl-D-glucosamine + Chitin (R01206, EC 3.2.1.14). Catalysed by chitinase: 124653792, 124654232, 124666308, 124666639, 124667378, 124668237, 124675646, 124676258, 124680906, 124687746, 124689082; basic endochitinase B: 124661672, 124661691, 124706579, 124706580, 124706609, 124706610, 124708736, 124708737.
* D-Glucosamine => D-Glucosamine 6-phosphate. ATP + D-Glucosamine <=> ADP + D-Glucosamine 6-phosphate (R01961, EC 2.7.1.1). Catalysed by hexokinase: 124648059, 124648989, 124649061, 124654399, 124658906, 124659293, 124665661, 124673289, 124682621, 124706838.
* Chitin => Chitobiose. Chitin + H2O <=> Chitobiose + Chitin (R02334, EC 3.2.1.14). Catalysed by chitinase: 124653792, 124654232, 124666308, 124666639, 124667378, 124668237, 124675646, 124676258, 124680906, 124687746, 124689082; basic endochitinase B: 124661672, 124661691, 124706579, 124706580, 124706609, 124706610, 124708736, 124708737.
* Chitobiose => N-Acetyl-D-glucosamine. Chitobiose + H2O <=> 2 N-Acetyl-D-glucosamine (R00022, EC 3.2.1.52). Catalysed by hexosaminidase: 124670264, 124706939.
* D-Glucose 1-phosphate <=> ADP-glucose. ATP + D-Glucose 1-phosphate <=> Diphosphate + ADP-glucose (R00948, EC 2.7.7.27). Catalysed by glucose-1-phosphate adenylyltransferase: 124704210, 124704228.
* UDP-glucose => UDP-6-sulfoquinovose. UDP-glucose + Sulfite <=> UDP-6-sulfoquinovose + H2O (R05775, EC 3.13.1.1). Catalysed by UDP-sulfoquinovose synthase: 124707042.
* UDP-glucuronate => UDP-apiose. UDP-glucuronate <=> UDP-apiose + CO2 (R01386). Catalysed by UDP-apiose/xylose synthase: 124660508.
* UDP-D-xylose => 1,4-beta-D-Xylan. UDP-D-xylose + 1,4-beta-D-Xylan <=> UDP + 1,4-beta-D-Xylan (R03928, EC 2.4.2.24). Catalysed by 1,4-beta-D-xylan synthase: 124653090.
* 1,4-beta-D-Xylan => D-Xylose. D-Xylose + 1,4-beta-D-Xylan <=> 1,4-beta-D-Xylan + H2O (R01433, EC 3.2.1.37). Catalysed by xylan 1,4-beta-xylosidase: 124674857, 124678918.
* UDP-L-arabinose <=> UDP-L-arabinofuranose (R09009, EC 5.4.99.30). Catalysed by reversibly glycosylated polypeptide / UDP-arabinopyranose mutase: 124666376, 124666421, 124676078, 124702651.
* Arabinan => L-Arabinose. Arabinan + H2O <=> Arabinan + L-Arabinose (R01762, EC 3.2.1.55). Catalysed by alpha-L-arabinofuranosidase: 124652105, 124699250.
* 1-Phospho-alpha-D-galacturonate => D-Galacturonate. ATP + D-Galacturonate <=> ADP + 1-Phospho-alpha-D-galacturonate (R01980, EC 2.7.1.44). Catalysed by galacturonokinase: 124669211, 124677098.
* UDP-D-galacturonate => Pectin. n UDP-D-galacturonate <=> n UDP + Pectin (R05191, EC 2.4.1.43). Catalysed by alpha-1,4-galacturonosyltransferase: 124652021, 124653136, 124653545, 124654298, 124654885, 124665418, 124676423, 124682048, 124688409, 124690566, 124702657.
* D-Fructose => D-Fructose 6-phosphate. ATP + D-Fructose <=> ADP + D-Fructose 6-phosphate (R00760, EC 2.7.1.1). Catalysed by hexokinase: 124648059, 124648989, 124649061, 124654399, 124658906, 124659293, 124665661, 124673289, 124682621, 124706838.
* N-Acetyl-D-galactosamine => N-Acetyl-alpha-D-galactosamine 1-phosphate. N-Acetyl-D-galactosamine + ATP <=> N-Acetyl-alpha-D-galactosamine 1-phosphate + ADP (R08967, EC 2.7.1.157). Catalysed by N-acetylgalactosamine kinase: 124680301.

## Modules complete in this genome
* UDP-Glc biosynthesis, Glc => UDP-Glc (M00549)
* UDP-GlcNAc biosynthesis, eukaryotes, Fru-6P => UDP-GlcNAc (M00892)
* UDP-L-Ara biosynthesis, L-Ala => UDP-L-Ala (M00998)
* UDP-Xyl/L-Ara biosynthesis, UDP-Glc => UDP-Xyl => UDP-L-Ala (M00997)
* UDP-GlcA/GalA biosynthesis, UDP-Glc => UDP-GlcA => UDP-GalA (M00999)
* UDP-GlcA biosynthesis, myo-inositol => GlcA => UDP-GlcA (M00994)
* GDP-Man biosynthesis, Man => GDP-Man (M01015)
* GDP-Man biosynthesis, Fru-6P => GDP-Man (M01000)
